Protein homeostasis > ubiquitin-proteasome system > ubiquitin-fold protein deconjugation > ubiquitin deconjugation > UBP deubiquitinase activities > deubiquitinase (UBP3-4)
Daucus carota, MapMan bin assignment (PLAZA 5.0)

Identifier: 19.2.3.1.1.2
Parent bin: Protein homeostasis > ubiquitin-proteasome system > ubiquitin-fold protein deconjugation > ubiquitin deconjugation > UBP deubiquitinase activities

Genes assigned to this bin (2):
- DCAR_014216
- DCAR_021861
